Organism: Ginsengibacter hankyongi. Proteins placed by automatic annotation (unreviewed entries).

Member: gamma-glutamyltransferase (EC 2.3.2.2); glutathione gamma-glutamate hydrolase (EC 3.4.19.13). Genes: ggt (FW778_01475, A0A5J5II89), ggt (FW778_11825, A0A5J5IKF6)
  an N-terminal (5-L-glutamyl)-[peptide] + an alpha-amino acid = 5-L-glutamyl amino acid + an N-terminal L-alpha-aminoacyl-[peptide] [RHEA:23904]
  an S-substituted glutathione + H2O = an S-substituted L-cysteinylglycine + L-glutamate [RHEA:59468]
  glutathione + H2O = L-cysteinylglycine + L-glutamate [RHEA:28807]

Pathway: glutathione metabolism (sulfur metabolism) in Ginsengibacter hankyongi.
